Organism: Carica papaya
Source: PlantRegMap
Method: promoter motif matches that lie in conserved elements or pass the FunTFBS conservation filter

Targets with a functional binding site (FunTFBS) (10):
gevm.TU.contig_28553.2 evm.TU.supercontig_17.12 evm.TU.supercontig_158.8 evm.TU.supercontig_2.290 evm.TU.supercontig_12.212 evm.TU.supercontig_37.200 evm.TU.supercontig_19.81 evm.TU.supercontig_147.1 evm.TU.supercontig_6.32 evm.TU.supercontig_233.8

Targets with a motif in a conserved element (90):
evm.TU.contig_29435, evm.TU.supercontig_0.17, evm.TU.supercontig_103.72, evm.TU.supercontig_1092.2, evm.TU.supercontig_113.37, evm.TU.supercontig_115.28, evm.TU.supercontig_115.60, evm.TU.supercontig_119.18, evm.TU.supercontig_12.159, evm.TU.supercontig_12.30, evm.TU.supercontig_125.39, evm.TU.supercontig_127.6, evm.TU.supercontig_128.10, evm.TU.supercontig_13.122, evm.TU.supercontig_13.184, evm.TU.supercontig_135.6, evm.TU.supercontig_136.48, evm.TU.supercontig_138.22, evm.TU.supercontig_139.75, evm.TU.supercontig_14.205, evm.TU.supercontig_14.222, evm.TU.supercontig_144.3, evm.TU.supercontig_148.25, evm.TU.supercontig_16.187, evm.TU.supercontig_1624.1,
evm.TU.supercontig_169.32, evm.TU.supercontig_17.208, evm.TU.supercontig_17.81, evm.TU.supercontig_177.23, evm.TU.supercontig_177.6, evm.TU.supercontig_18.242, evm.TU.supercontig_184.14, evm.TU.supercontig_187.7, evm.TU.supercontig_19.196, evm.TU.supercontig_2.276, evm.TU.supercontig_2.334, evm.TU.supercontig_2.93, evm.TU.supercontig_20.166, evm.TU.supercontig_200.28, evm.TU.supercontig_21.126, evm.TU.supercontig_21.51, evm.TU.supercontig_2166.1, evm.TU.supercontig_261.5, evm.TU.supercontig_2684.2, evm.TU.supercontig_27.65, evm.TU.supercontig_2758.2, evm.TU.supercontig_28.9, evm.TU.supercontig_29.176, evm.TU.supercontig_3.118, evm.TU.supercontig_306.4,
evm.TU.supercontig_34.194, evm.TU.supercontig_36.33, evm.TU.supercontig_36.78, evm.TU.supercontig_379.2, evm.TU.supercontig_41.11, evm.TU.supercontig_423.3, evm.TU.supercontig_43.93, evm.TU.supercontig_44.8, evm.TU.supercontig_46.49, evm.TU.supercontig_52.105, evm.TU.supercontig_55.110, evm.TU.supercontig_58.103, evm.TU.supercontig_6.321, evm.TU.supercontig_6.79, evm.TU.supercontig_62.51, evm.TU.supercontig_63.24, evm.TU.supercontig_64.146, evm.TU.supercontig_65.9, evm.TU.supercontig_69.57, evm.TU.supercontig_695.4, evm.TU.supercontig_7.12, evm.TU.supercontig_70.112, evm.TU.supercontig_70.80, evm.TU.supercontig_72.23, evm.TU.supercontig_72.24,
evm.TU.supercontig_73.10, evm.TU.supercontig_8.154, evm.TU.supercontig_82.18, evm.TU.supercontig_86.12, evm.TU.supercontig_88.19, evm.TU.supercontig_9.101, evm.TU.supercontig_9.318, evm.TU.supercontig_9.334, evm.TU.supercontig_9.350, evm.TU.supercontig_92.120, evm.TU.supercontig_946.2, evm.TU.supercontig_95.43, evm.TU.supercontig_98.42, gevm.TU.contig_28241.2, gevm.TU.contig_30480.1

Regulon: evm.TU.supercontig_37.149 targets
